# Protein homeostasis > ubiquitin-proteasome system > ubiquitin-fold protein deconjugation > ubiquitin deconjugation > UBP deubiquitinase activities > deubiquitinase (UBP23)

Organism: Zostera marina
Source: MapMan bin assignment (PLAZA 5.0)

Genes assigned to this bin (1):
- Zosma05g17830

Identifier: 19.2.3.1.1.8
Parent bin: Protein homeostasis > ubiquitin-proteasome system > ubiquitin-fold protein deconjugation > ubiquitin deconjugation > UBP deubiquitinase activities
